One subsystem of AGORA2 Streptococcus oralis subsp tigurinus 2425, a genome-scale metabolic model of Streptococcus oralis subsp tigurinus 2425, version 2.01: 5 reactions and 5 genes.

- CoA + H+ + Hydroxymethylglutaryl-CoA <=> Acetoacetyl-CoA + Acetyl-CoA + H2O in the cytosol. Hydroxymethylglutaryl CoA synthase (EC 2.3.3.10), encoded by L697_RS12075. MetaNetX MNXR100660.
- ATP + (R)-mevalonate => (R)-5-phosphonatomevalonate(3-) + ADP + H+ in the cytosol. Mevalonate Kinase (ATP) Cytosol, encoded by L697_RS11695. MetaNetX MNXR3507.
- (R)-5-phosphonatomevalonate(3-) + ATP => (R)-5-Diphosphomevalonate + ADP in the cytosol. Phosphomevalonate Kinase, Cytosol, encoded by L697_RS11705. MetaNetX MNXR69766.
- (R)-5-Diphosphomevalonate + ATP => ADP + CO2 + Isopentenyl diphosphate + phosphate in the cytosol. Diphosphomevalonate Decarboxylase, Cytosol, encoded by L697_RS11700. MetaNetX MNXR68753.
- Isopentenyl diphosphate <=> Dimethylallyl diphosphate in the cytosol. Isopentenyl-Diphosphate D-Isomerase (EC 5.3.3.2), encoded by L697_RS11710. Rhea 23287; KEGG R01123; MetaNetX MNXR100796.

Genes: L697_RS11700, L697_RS12075, L697_RS11710, L697_RS11695, L697_RS11705

Subsystem: Squalene and cholesterol synthesis